Organism: Cohnella zeiphila. Proteins placed by automatic annotation (unreviewed entries).

Sub-pathway: 7,8-dihydroneopterin triphosphate from GTP
Step 1 of 1: GTP cyclohydrolase I (EC 3.5.4.16). Genes: folE (H7C18_04940, A0A7X0VVT5)
  GTP + H2O = 7,8-dihydroneopterin 3'-triphosphate + formate + H(+) [RHEA:17473]

Pathway: 7,8-dihydroneopterin triphosphate biosynthesis (cofactor biosynthesis) in Cohnella zeiphila.
